Organism: Mus musculus
Source: Rat Genome Database disease ontology annotations
Evidence codes: ISO sequence orthology

Genes annotated directly (1):
- Nbas (neuroblastoma amplified sequence): ISO from OMIM; ISO from ClinVar PMID:16199547

Disease: Short Stature, Optic Nerve Atrophy, and Pelger-Huet Anomaly
Identifier: DOID:9002596
Synonyms: SHORT STATURE-OPTIC ATROPHY-PELGER-HUËT ANOMALY SYNDROME; SOPH
Parent terms: is a optic nerve disease; is a Growth Disorders; is a Pelger-Huet anomaly
